Organism: Vreelandella nigrificans. Proteins placed by automatic annotation (unreviewed entries).

Member: ribonucleoside-diphosphate reductase (EC 1.17.4.1). Genes: CPA45_00740 (A0A2A4HPP9), nrdF (CPA45_00745, A0A2A4HSB2)
  a 2'-deoxyribonucleoside 5'-diphosphate + [thioredoxin]-disulfide + H2O = a ribonucleoside 5'-diphosphate + [thioredoxin]-dithiol [RHEA:23252]

Pathway: DNA replication (genetic information processing) in Vreelandella nigrificans.
